RNA biosynthesis > DNA-dependent RNA polymerase (Pol) complexes
Petunia axillaris, MapMan bin assignment (PLAZA 5.0)

Identifier: 15.1
Parent bin: RNA biosynthesis
Child terms with annotated genes: RNA biosynthesis > DNA-dependent RNA polymerase (Pol) complexes > Pol I catalytic components (2); RNA biosynthesis > DNA-dependent RNA polymerase (Pol) complexes > Pol II catalytic components (4); RNA biosynthesis > DNA-dependent RNA polymerase (Pol) complexes > Pol III catalytic components (3); RNA biosynthesis > DNA-dependent RNA polymerase (Pol) complexes > Pol IV catalytic components (2); RNA biosynthesis > DNA-dependent RNA polymerase (Pol) complexes > Pol V catalytic components (2); RNA biosynthesis > DNA-dependent RNA polymerase (Pol) complexes > Pol I-V shared regulatory components (26)

RNA biosynthesis > DNA-dependent RNA polymerase (Pol) complexes > Pol I catalytic components (2):
Peaxi162Scf03258g00019, Peaxi162Scf00058g00317

RNA biosynthesis > DNA-dependent RNA polymerase (Pol) complexes > Pol II catalytic components (4):
Peaxi162Scf00008g00818, Peaxi162Scf00328g00128, Peaxi162Scf00661g00520, Peaxi162Scf00661g00526

RNA biosynthesis > DNA-dependent RNA polymerase (Pol) complexes > Pol III catalytic components (3):
Peaxi162Scf00003g04511, Peaxi162Scf00616g00511, Peaxi162Scf01517g00143

RNA biosynthesis > DNA-dependent RNA polymerase (Pol) complexes > Pol IV catalytic components (2):
Peaxi162Scf00408g00711, Peaxi162Scf00620g00924

RNA biosynthesis > DNA-dependent RNA polymerase (Pol) complexes > Pol V catalytic components (2):
Peaxi162Scf00408g00711, Peaxi162Scf00767g00417

RNA biosynthesis > DNA-dependent RNA polymerase (Pol) complexes > Pol I-V shared regulatory components (26):
Peaxi162Scf01312g00047, Peaxi162Scf01172g00037, Peaxi162Scf00515g00317, Peaxi162Scf00123g01014, Peaxi162Scf00001g00572, Peaxi162Scf00039g01318, Peaxi162Scf00813g00005, Peaxi162Scf00025g01315, Peaxi162Scf00295g00014, Peaxi162Scf00164g01133, Peaxi162Scf00065g00145, Peaxi162Scf00481g00055, Peaxi162Scf00660g00117, Peaxi162Scf00948g00222, Peaxi162Scf00592g00447, Peaxi162Scf00045g00544, Peaxi162Scf00502g00082, Peaxi162Scf00811g00442, Peaxi162Scf00065g00144, Peaxi162Scf00098g01412, Peaxi162Scf00188g00619, Peaxi162Scf00619g00024, Peaxi162Scf00604g00013, Peaxi162Scf00088g00162, Peaxi162Scf00111g00531,
Peaxi162Scf00717g00212
